Photobacterium_phosphoreum_S39_bc34 (TheMEMOLab/SalmonMicrobialGenomeAtlas_SMGA): Fructose and mannose metabolism
Organism: Photobacterium phosphoreum
4 reactions and 4 genes.

1. D-Fructose 1-Phosphate D-Glyceraldehyde-3-Phosphate-Lyase, EC 4.1.2.13
   D-Fructose 1-phosphate <=> Dihydroxyacetone phosphate + D-Glyceraldehyde  (cytosol)
   Genes: Photobacterium_phosphoreum_S39_bc34__testmultiplegenomes.RAST.CDS.2299

2. Hexokinase (D-Fructose:ATP), EC 2.7.1.1, 2.7.1.4
   ATP + D-Fructose => ADP + D-Fructose 6-phosphate + H+  (cytosol)
   Genes: Photobacterium_phosphoreum_S39_bc34__testmultiplegenomes.RAST.CDS.4455

3. Mannose-6-Phosphate Isomerase, EC 5.3.1.8
   D-Mannose 6-phosphate <=> D-Fructose 6-phosphate  (cytosol)
   Genes: Photobacterium_phosphoreum_S39_bc34__testmultiplegenomes.RAST.CDS.2572

4. Phosphomannomutase, EC 5.4.2.8
   D-Mannose 1-phosphate <=> D-Mannose 6-phosphate  (cytosol)
   Genes: Photobacterium_phosphoreum_S39_bc34__testmultiplegenomes.RAST.CDS.3972